Pathway: Valine, leucine and isoleucine biosynthesis - Protaetiibacter larvae
KEGG pathway lyk00290
Organism: Protaetiibacter larvae (Prokaryotes > Bacteria > Actinomycetota > Protaetiibacter)
Projected from a reference pathway through KEGG orthologs, so not all of it need apply to this organism.
Class: Metabolism > Amino acid metabolism

Valine/isoleucine biosynthesis, pyruvate => valine / 2-oxobutanoate => isoleucine (module M00019, complete in this genome)
(1) Pyruvate => (S)-2-Acetolactate. (S)-2-Acetolactate + CO2 <=> 2 Pyruvate (R00226, EC 2.2.1.6). Catalysed by acetolactate synthase I/II/III large subunit: FLP23_00030; acetolactate synthase I/III small subunit: ilvN (FLP23_00025).
(2) (S)-2-Acetolactate <=> 3-Hydroxy-3-methyl-2-oxobutanoic acid (R05071, EC 1.1.1.86). Catalysed by ketol-acid reductoisomerase: ilvC (FLP23_00020).
(3) 3-Hydroxy-3-methyl-2-oxobutanoic acid <=> (R)-2,3-Dihydroxy-3-methylbutanoate. (R)-2,3-Dihydroxy-3-methylbutanoate + NADP+ <=> 3-Hydroxy-3-methyl-2-oxobutanoic acid + NADPH + H+ (R04440, EC 1.1.1.86). Catalysed by ketol-acid reductoisomerase: ilvC.
  Alternative to steps 2-3: (S)-2-Acetolactate => (R)-2,3-Dihydroxy-3-methylbutanoate. (R)-2,3-Dihydroxy-3-methylbutanoate + NADP+ <=> (S)-2-Acetolactate + NADPH + H+ (R04439, EC 1.1.1.86). Catalysed by ketol-acid reductoisomerase: ilvC.
(4) (R)-2,3-Dihydroxy-3-methylbutanoate => 3-Methyl-2-oxobutanoic acid. (R)-2,3-Dihydroxy-3-methylbutanoate <=> 3-Methyl-2-oxobutanoic acid + H2O (R04441, EC 4.2.1.9). Catalysed by dihydroxy-acid dehydratase: ilvD (FLP23_00035).
(5) 3-Methyl-2-oxobutanoic acid => L-Valine. L-Valine + 2-Oxoglutarate <=> 3-Methyl-2-oxobutanoic acid + L-Glutamate (R01214, EC 2.6.1.42). Catalysed by branched-chain amino acid aminotransferase: FLP23_12125.
(6) New starting compound: 2-Oxobutanoate => (S)-2-Aceto-2-hydroxybutanoate. Pyruvate + 2-Oxobutanoate <=> (S)-2-Aceto-2-hydroxybutanoate + CO2 (R08648, EC 2.2.1.6). Catalysed by acetolactate synthase I/II/III large subunit: FLP23_00030; acetolactate synthase I/III small subunit: ilvN.
(7) (S)-2-Aceto-2-hydroxybutanoate <=> (R)-3-Hydroxy-3-methyl-2-oxopentanoate (R05069, EC 1.1.1.86). Catalysed by ketol-acid reductoisomerase: ilvC.
(8) (R)-3-Hydroxy-3-methyl-2-oxopentanoate <=> (R)-2,3-Dihydroxy-3-methylpentanoate. (R)-2,3-Dihydroxy-3-methylpentanoate + NADP+ <=> (R)-3-Hydroxy-3-methyl-2-oxopentanoate + NADPH + H+ (R05068, EC 1.1.1.86). Catalysed by ketol-acid reductoisomerase: ilvC.
(9) (R)-2,3-Dihydroxy-3-methylpentanoate => (S)-3-Methyl-2-oxopentanoic acid. (R)-2,3-Dihydroxy-3-methylpentanoate <=> (S)-3-Methyl-2-oxopentanoic acid + H2O (R05070, EC 4.2.1.9). Catalysed by dihydroxy-acid dehydratase: ilvD.
(10) (S)-3-Methyl-2-oxopentanoic acid => L-Isoleucine. L-Isoleucine + 2-Oxoglutarate <=> (S)-3-Methyl-2-oxopentanoic acid + L-Glutamate (R02199, EC 2.6.1.42). Catalysed by branched-chain amino acid aminotransferase: FLP23_12125.

Leucine biosynthesis, 2-oxoisovalerate => 2-oxoisocaproate (module M00432, complete in this genome)
(1) 3-Methyl-2-oxobutanoic acid + Acetyl-CoA => alpha-Isopropylmalate. alpha-Isopropylmalate + CoA <=> Acetyl-CoA + 3-Methyl-2-oxobutanoic acid + H2O (R01213, EC 2.3.3.13). Catalysed by 2-isopropylmalate synthase: leuA (FLP23_07255).
(2) alpha-Isopropylmalate <=> (2R,3S)-3-Isopropylmalate. alpha-Isopropylmalate <=> 2-Isopropylmaleate + H2O (R03968, EC 4.2.1.33). Catalysed by 3-isopropylmalate/(R)-2-methylmalate dehydratase large subunit: leuC (FLP23_11880); 3-isopropylmalate/(R)-2-methylmalate dehydratase small subunit: leuD (FLP23_11875). Then: (2R,3S)-3-Isopropylmalate <=> 2-Isopropylmaleate + H2O (R04001, EC 4.2.1.33). Catalysed by 3-isopropylmalate/(R)-2-methylmalate dehydratase large subunit: leuC; 3-isopropylmalate/(R)-2-methylmalate dehydratase small subunit: leuD.
(3) (2R,3S)-3-Isopropylmalate => 4-Methyl-2-oxopentanoate. (2R,3S)-3-Isopropylmalate + NAD+ <=> (2S)-2-Isopropyl-3-oxosuccinate + NADH + H+ (R04426, EC 1.1.1.85). Catalysed by 3-isopropylmalate dehydrogenase: FLP23_04930, FLP23_05425, FLP23_12130. Then: 4-Methyl-2-oxopentanoate + CO2 <=> (2S)-2-Isopropyl-3-oxosuccinate (R01652). Non-enzymatic.

Isoleucine biosynthesis, pyruvate => 2-oxobutanoate (module M00535, partly present)
(1) Pyruvate => (R)-2-Methylmalate. Reaction R07399. No gene is listed for this step.
(2) (R)-2-Methylmalate => 2-Methylmaleate. (R)-2-Methylmalate <=> 2-Methylmaleate + H2O (R03896, EC 4.2.1.35). Catalysed by 3-isopropylmalate/(R)-2-methylmalate dehydratase large subunit: leuC; 3-isopropylmalate/(R)-2-methylmalate dehydratase small subunit: leuD.
(3) 2-Methylmaleate => D-erythro-3-Methylmalate. 2-Methylmaleate + H2O <=> D-erythro-3-Methylmalate (R03898, EC 4.2.1.35). Catalysed by 3-isopropylmalate/(R)-2-methylmalate dehydratase large subunit: leuC; 3-isopropylmalate/(R)-2-methylmalate dehydratase small subunit: leuD.
(4) D-erythro-3-Methylmalate => 2-Oxobutanoate. 2-Oxobutanoate + CO2 + NADH + H+ <=> D-erythro-3-Methylmalate + NAD+ (R00994, EC 1.1.1.85). Catalysed by 3-isopropylmalate dehydrogenase: FLP23_04930, FLP23_05425, FLP23_12130.

Further reactions
  L-Threonine => 2-Oxobutanoate. L-Threonine <=> 2-Oxobutanoate + Ammonia (R00996, EC 4.3.1.19). Catalysed by threonine dehydratase: FLP23_05840.
  L-Leucine <=> 4-Methyl-2-oxopentanoate. L-Leucine + 2-Oxoglutarate <=> 4-Methyl-2-oxopentanoate + L-Glutamate (R01090, EC 2.6.1.42). Catalysed by branched-chain amino acid aminotransferase: FLP23_12125.

Modules complete in this genome
  Valine/isoleucine biosynthesis, pyruvate => valine / 2-oxobutanoate => isoleucine (M00019)
  Isoleucine biosynthesis, threonine => 2-oxobutanoate => isoleucine (M00570)
  Leucine biosynthesis, 2-oxoisovalerate => 2-oxoisocaproate (M00432)
